One subsystem of AGORA2 Blautia wexlerae ERR2230049, a genome-scale metabolic model of Blautia wexlerae ERR2230049, version 2.01: 21 reactions and 14 genes.

reaction | equation | compartment | EC | gene rule | PMID
4-amino-4-deoxychorismate synthase | chorismate + L-glutamine => 4-amino-4-deoxychorismate + L-glutamate | cytosol | 2.6.1.85 | ERR2230049.contigs.RAST.CDS.865 | -
dihydrofolate synthase | ATP + Dihydropteroate + L-glutamate => ADP + 7,8-Dihydrofolate + H+ + phosphate | cytosol | 6.3.2.12 | (ERR2230049.contigs.RAST.CDS.3625 or ERR2230049.contigs.RAST.CDS.684) and (ERR2230049.contigs.RAST.CDS.684 or ERR2230049.contigs.RAST.CDS.3625) | -
dihydrofolate reductase | 7,8-Dihydrofolate + NADP+ <=> Folate + NADPH | cytosol | 1.5.1.3 | ERR2230049.contigs.RAST.CDS.3828 | -
Dihydrofolate Reductase | 7,8-Dihydrofolate + H+ + NADPH <=> NADP+ + 5,6,7,8-Tetrahydrofolate | cytosol | 1.5.1.3 | ERR2230049.contigs.RAST.CDS.3828 | -
TetrahydrofolateL-glutamate gamma-ligase (ADP-forming) | ATP + L-glutamate + 5,6,7,8-Tetrahydrofolate => ADP + H+ + phosphate + Tetrahydrofolyl-[Glu](2) | cytosol | 6.3.2.17 | (ERR2230049.contigs.RAST.CDS.684 or ERR2230049.contigs.RAST.CDS.3625) and (ERR2230049.contigs.RAST.CDS.684 or ERR2230049.contigs.RAST.CDS.3625) | -
Formate-Tetrahydrofolate Ligase | ATP + Formate + 5,6,7,8-Tetrahydrofolate => 10-Formyltetrahydrofolate + ADP + phosphate | cytosol | 6.3.2.17 | ERR2230049.contigs.RAST.CDS.2496 | -
Folylpolyglutamate Synthetase (10Fthf) | 10-Formyltetrahydrofolate + ATP + 4 L-glutamate => 10-formyltetrahydrofolate-[Glu](5) + ADP + 3 H2O + H+ + phosphate | cytosol | 6.3.2.17 | (ERR2230049.contigs.RAST.CDS.3625 or ERR2230049.contigs.RAST.CDS.684) and (ERR2230049.contigs.RAST.CDS.684 or ERR2230049.contigs.RAST.CDS.3625) | -
Methenyltetrahydrofolate Cyclohydrolase | H2O + 5,10-Methenyltetrahydrofolate <=> 10-Formyltetrahydrofolate + H+ | cytosol | 3.5.4.9 | ERR2230049.contigs.RAST.CDS.2496 or (ERR2230049.contigs.RAST.CDS.1408 and ERR2230049.contigs.RAST.CDS.1408) | -
alkaline phosphatase (Dihydroneopterin) | 7,8-dihydroneopterin 3-triphosphate(4-) + 3 H2O => Dihydroneopterin + 2 H+ + 3 phosphate | cytosol | 3.1.3.1 | ERR2230049.contigs.RAST.CDS.2450 | -
Meso-diaminopimelate D-dehydrogenase | meso-2,6-Diaminoheptanedioate + H2O + NADP+ <=> H+ + L-2-Amino-6-oxopimelate + NADPH + Ammonium | cytosol | 1.4.1.16 | ERR2230049.contigs.RAST.CDS.160 | -
dihydropteroate synthase | 2-Amino-4-hydroxy-6-hydroxymethyl-7,8-dihydropteridine + 4-Aminobenzoate => Dihydropteroate + H2O | cytosol | 2.5.1.15 | ERR2230049.contigs.RAST.CDS.2449 | -
Formiminotetrahydrofolate Cyclodeaminase (Ec 4.3.1.4) | 5-Formiminotetrahydrofolate + 2 H+ <=> 5,10-Methenyltetrahydrofolate + Ammonium | cytosol | 3.2.1.18 | ERR2230049.contigs.RAST.CDS.1409 | -
Methylenetetrahydrofolate Dehydrogenase (NADP) | 5,10-Methylenetetrahydrofolate + NADP+ <=> 5,10-Methenyltetrahydrofolate + NADPH | cytosol | 1.5.1.5 | ERR2230049.contigs.RAST.CDS.1408 and ERR2230049.contigs.RAST.CDS.1408 | -
5-Formethyltetrahydrofolate Cyclo-Ligase | 5-formyltetrahydrofolate(2-) + ATP => ADP + 5,10-Methenyltetrahydrofolate + phosphate | cytosol | 6.3.3.2 | ERR2230049.contigs.RAST.CDS.1784 | -
2-amino-4-hydroxy-6-hydroxymethyldihydropteridine diphosphokinase | 2-Amino-4-hydroxy-6-hydroxymethyl-7,8-dihydropteridine + ATP => 2-Amino-4-hydroxy-6-hydroxymethyl-7,8-dihydropteridine diphosphate + AMP + H+ | cytosol | 2.7.6.3 | ERR2230049.contigs.RAST.CDS.2448 | -
dihydropteroate synthase | 2-Amino-4-hydroxy-6-hydroxymethyl-7,8-dihydropteridine diphosphate + 4-Aminobenzoate => Dihydropteroate + Diphosphate | cytosol | 2.5.1.15 | ERR2230049.contigs.RAST.CDS.2449 | -
methylenetetrahydrofolate reductase NADPH2 | 5-Methyltetrahydrofolate + NADP+ <=> 2 H+ + 5,10-Methylenetetrahydrofolate + NADPH | cytosol | 1.5.1.20 | ERR2230049.contigs.RAST.CDS.2569 | -
GTP 7, 8-8, 9-Dihydrolase | GTP + H2O => Formamidopyrimidine nucleoside triphosphate | cytosol | 3.5.4.16 | ERR2230049.contigs.RAST.CDS.2451 | -
Formamidopyrimidine Nucleoside Triphosphate 7, 8-8, 9-Dihydrolase | Formamidopyrimidine nucleoside triphosphate + H2O => 2,5-Diaminopyrimidine nucleoside triphosphate + Formate + H+ | cytosol | 3.5.4.16 | ERR2230049.contigs.RAST.CDS.2451 | -
GTP 7, 8-8, 9-Dihydrolase | 2,5-Diaminopyrimidine nucleoside triphosphate => 2,5-Diamino-6-(5-triphosphoryl-3,4-trihydroxy-2-oxopentyl)- amino-4-oxopyrimidine | cytosol | 3.5.4.16 | ERR2230049.contigs.RAST.CDS.2451 | -
2-Amino-4-Hydroxy-6- (Erythro-1, 2, 3-Trihydroxypropyl) Dihydropteridine Triphosphate 7, 8-8, 9-Dihydrolase | 7,8-dihydroneopterin 3-triphosphate(4-) + H2O => 2,5-Diamino-6-(5-triphosphoryl-3,4-trihydroxy-2-oxopentyl)- amino-4-oxopyrimidine | cytosol | 3.5.4.16 | ERR2230049.contigs.RAST.CDS.2451 | -

Genes: ERR2230049.contigs.RAST.CDS.865, ERR2230049.contigs.RAST.CDS.2450, ERR2230049.contigs.RAST.CDS.160, ERR2230049.contigs.RAST.CDS.3828, ERR2230049.contigs.RAST.CDS.3625, ERR2230049.contigs.RAST.CDS.684, ERR2230049.contigs.RAST.CDS.2449, ERR2230049.contigs.RAST.CDS.1409, ERR2230049.contigs.RAST.CDS.1784, ERR2230049.contigs.RAST.CDS.2496, ERR2230049.contigs.RAST.CDS.2448, ERR2230049.contigs.RAST.CDS.2569, ERR2230049.contigs.RAST.CDS.1408, ERR2230049.contigs.RAST.CDS.2451

Subsystem: Folate metabolism